Organism: Mycolicibacterium fluoranthenivorans. Proteins placed by automatic annotation (unreviewed entries).

Sub-pathway: dimethylallyl diphosphate from (2E)-4-hydroxy-3-methylbutenyl diphosphate
Step 1 of 1: 4-hydroxy-3-methylbut-2-enyl diphosphate reductase (EC 1.17.7.4). Genes: ispH (FHU31_005685, A0A7X5ZFX2)
  isopentenyl diphosphate + 2 oxidized [2Fe-2S]-[ferredoxin] + H2O = (2E)-4-hydroxy-3-methylbut-2-enyl diphosphate + 2 reduced [2Fe-2S]-[ferredoxin] + 2 H(+) [RHEA:24488]
  dimethylallyl diphosphate + 2 oxidized [2Fe-2S]-[ferredoxin] + H2O = (2E)-4-hydroxy-3-methylbut-2-enyl diphosphate + 2 reduced [2Fe-2S]-[ferredoxin] + 2 H(+) [RHEA:24825]

Pathway: dimethylallyl diphosphate biosynthesis (isoprenoid biosynthesis) in Mycolicibacterium fluoranthenivorans.
